A KEGG organism pathway
Organism: Brachybacterium ginsengisoli (Prokaryotes > Bacteria > Actinomycetota > Brachybacterium)
Derived from the reference map by orthology, which does not show that the pathway is active here.

## Genes
  CFK41_03410: endonuclease III [K10773; EC 3.2.2.-, 4.2.99.18]
  CFK41_13125: uracil-DNA glycosylase [K03648; EC 3.2.2.27]
  CFK41_10385: adenine glycosylase [K03575; EC 3.2.2.31]
  CFK41_07475: DNA-formamidopyrimidine glycosylase [K10563; EC 3.2.2.23, 4.2.99.18]
  CFK41_06825: formamidopyrimidine-DNA glycosylase [K05522; EC 3.2.2.-, 4.2.99.18]
  CFK41_11075: DNA glycosylase [K05522; EC 3.2.2.-, 4.2.99.18]
  CFK41_12180: adenosine deaminase [K13529; EC 3.2.2.21]
  CFK41_07965: 3-methyladenine DNA glycosylase [K01246; EC 3.2.2.20]
  CFK41_05465: mismatch-specific DNA-glycosylase [K03649; EC 3.2.2.28]
  CFK41_05980: exodeoxyribonuclease III [K01142; EC 3.1.11.2]
  CFK41_00535: hypothetical protein [K01142; EC 3.1.11.2]
  CFK41_03510: exodeoxyribonuclease III [K01142; EC 3.1.11.2]
  CFK41_07165: DNA ligase (NAD(+)) LigA [K01972; EC 6.5.1.2]

The pathway described above: Base excision repair - Brachybacterium ginsengisoli
KEGG pathway bgg03410
Class: Genetic Information Processing > Replication and repair
